L-proline degradation into L-glutamate in Niabella soli DSM 19437

Class: Amino-acid degradation. Proteins placed by automatic annotation (unreviewed entries).

Sub-pathway: L-glutamate from L-proline
Step 2 of 2: L-glutamate gamma-semialdehyde dehydrogenase (EC 1.2.1.88). Genes: NIASO_09510 (W0F1I3)
  L-glutamate 5-semialdehyde + NAD(+) + H2O = L-glutamate + NADH + 2 H(+) [RHEA:30235]
